Organism: Moraxella catarrhalis BBH18, genome GCF_000092265.1 (Gammaproteobacteria); 7 of 7 orthologous groups of one pathway present.

- NqrA, Na+-transporting NADH:ubiquinone oxidoreductase, subunit NqrA (COG1726; EC 7.2.1.1): MCR_RS06610 (WP_003674150.1, 450 aa)
- NqrB, Na+-transporting NADH:ubiquinone oxidoreductase, subunit NqrB (COG1805; EC 7.2.1.1): MCR_RS06615 (WP_003658466.1, 410 aa)
- NqrC, Na+-transporting NADH:ubiquinone oxidoreductase, subunit NqrC (COG2869; EC 7.2.1.1): MCR_RS06620 (WP_003657764.1, 269 aa)
- NqrD, Na+-transporting NADH:ubiquinone oxidoreductase, subunit NqrD (COG1347; EC 7.2.1.1): MCR_RS06625 (WP_003657762.1, 223 aa)
- NqrE, Na+-transporting NADH:ubiquinone oxidoreductase, subunit NqrE (COG2209; EC 7.2.1.1): MCR_RS06630 (WP_003657760.1, 202 aa)
- NqrF, Na+-transporting NADH:ubiquinone oxidoreductase, subunit NqrF (COG2871; EC 7.2.1.1): MCR_RS06635 (WP_013108126.1, 411 aa)
- NqrM, Na+-NQR maturation protein NqrM (COG2991): MCR_RS00100 (WP_003662198.1, 85 aa)

Pathway or system: Na+-translocating NADH dehydrogenase.
